Pyridoxine 5'-phosphate biosynthesis in Nitrosomonas ureae

Class: Cofactor biosynthesis. Proteins placed by automatic annotation (unreviewed entries).

Sub-pathway: pyridoxine 5'-phosphate from D-erythrose 4-phosphate
Step 3 of 5: phosphoserine transaminase (EC 2.6.1.52). Genes: serC (SAMN05216406_13624, A0A1H2GRP1)
  4-(phosphooxy)-L-threonine + 2-oxoglutarate = (R)-3-hydroxy-2-oxo-4-phosphooxybutanoate + L-glutamate [RHEA:16573]
  O-phospho-L-serine + 2-oxoglutarate = 3-phosphooxypyruvate + L-glutamate [RHEA:14329]
Step 4 of 5: 4-hydroxythreonine-4-phosphate dehydrogenase (EC 1.1.1.262). Genes: pdxA (SAMN05216406_12222, A0A0S3AIW7)
  4-(phosphooxy)-L-threonine + NAD(+) = 3-amino-2-oxopropyl phosphate + CO2 + NADH [RHEA:32275]
Step 5 of 5: pyridoxine 5'-phosphate synthase (EC 2.6.99.2). Genes: pdxJ (SAMN05216406_12112, A0A0S3AJ30)
  3-amino-2-oxopropyl phosphate + 1-deoxy-D-xylulose 5-phosphate = pyridoxine 5'-phosphate + phosphate + 2 H2O + H(+) [RHEA:15265]
